Vesicle trafficking > post-Golgi trafficking > vesicle tethering > Golgin-mediated tethering > golgin (GC3/GC4)
Secale cereale, MapMan bin assignment (PLAZA 5.0)

Identifier: 22.3.4.10.5
Parent bin: Vesicle trafficking > post-Golgi trafficking > vesicle tethering > Golgin-mediated tethering

Genes assigned to this bin (1):
- GWHGASIY039292
